L-tryptophan degradation via kynurenine pathway in Glossina austeni

Class: Amino-acid degradation. Proteins placed by automatic annotation (unreviewed entries).

Sub-pathway: L-kynurenine from L-tryptophan
Step 1 of 2: tryptophan 2,3-dioxygenase (EC 1.13.11.11). Genes: GAUT034887 (A0A1A9VEK9)
  L-tryptophan + O2 = N-formyl-L-kynurenine [RHEA:24536]
